A KEGG organism pathway
Organism: Aquimarina muelleri (Prokaryotes > Bacteria > Bacteroidota > Aquimarina)
Projected from a reference pathway through KEGG orthologs, so not all of it need apply to this organism.
Only part of this genome's gene assignments is listed here.

Reactions
- UDP-N-acetyl-alpha-D-glucosamine => UDP-N-acetyl-3-(1-carboxyvinyl)-D-glucosamine. Phosphoenolpyruvate + UDP-N-acetyl-alpha-D-glucosamine <=> UDP-N-acetyl-3-(1-carboxyvinyl)-D-glucosamine + Orthophosphate (R00660, EC 2.5.1.7). Catalysed by UDP-N-acetylglucosamine 1-carboxyvinyltransferase: murA (ACSTS3_07665).
- UDP-N-acetylmuramoyl-L-alanine => UDP-N-acetylmuramoyl-L-alanyl-D-glutamate. ATP + UDP-N-acetylmuramoyl-L-alanine + D-Glutamate <=> ADP + Orthophosphate + UDP-N-acetylmuramoyl-L-alanyl-D-glutamate (R02783, EC 6.3.2.9). Catalysed by UDP-N-acetylmuramoylalanine--D-glutamate ligase: murD (ACSTS3_12975).
- MurAc(oyl-L-Ala-D-gamma-Glu-L-Lys-D-Ala-D-Ala)-diphospho-undecaprenol => Undecaprenyl-diphospho-N-acetylmuramoyl-(N-acetylglucosamine)-L-alanyl-gamma-D-glutamyl-L-lysyl-D-alanyl-D-alanine. MurAc(oyl-L-Ala-D-gamma-Glu-L-Lys-D-Ala-D-Ala)-diphospho-undecaprenol + UDP-N-acetyl-alpha-D-glucosamine <=> Undecaprenyl-diphospho-N-acetylmuramoyl-(N-acetylglucosamine)-L-alanyl-gamma-D-glutamyl-L-lysyl-D-alanyl-D-alanine + UDP (R05662, EC 2.4.1.227). Catalysed by UDP-N-acetylglucosamine--N-acetylmuramyl-(pentapeptide) pyrophosphoryl-undecaprenol N-acetylglucosamine transferase: murG (ACSTS3_12965).
- Undecaprenyl-diphospho-N-acetylmuramoyl-L-alanyl-D-glutamyl-meso-2,6-diaminopimeloyl-D-alanyl-D-alanine => Undecaprenyl-diphospho-N-acetylmuramoyl-(N-acetylglucosamine)-L-alanyl-D-glutamyl-meso-2,6-diaminopimeloyl-D-alanyl-D-alanine. Undecaprenyl-diphospho-N-acetylmuramoyl-L-alanyl-D-glutamyl-meso-2,6-diaminopimeloyl-D-alanyl-D-alanine + UDP-N-acetyl-alpha-D-glucosamine <=> Undecaprenyl-diphospho-N-acetylmuramoyl-(N-acetylglucosamine)-L-alanyl-D-glutamyl-meso-2,6-diaminopimeloyl-D-alanyl-D-alanine + UDP (R05032, EC 2.4.1.227). Catalysed by UDP-N-acetylglucosamine--N-acetylmuramyl-(pentapeptide) pyrophosphoryl-undecaprenol N-acetylglucosamine transferase: murG.

Other genes on the map
- pbpC (ACSTS3_16335): penicillin-binding protein 1C [K05367; EC 2.4.99.28]
- mrdA (ACSTS3_15420): penicillin-binding protein 2 [K05515; EC 3.4.16.4]
- rodA (ACSTS3_15425): peptidoglycan glycosyltransferase [K05837; EC 2.4.99.28]

The pathway described above: Peptidoglycan biosynthesis - Aquimarina muelleri
KEGG pathway amue00550
Class: Metabolism > Glycan biosynthesis and metabolism
